Chorismate biosynthesis in Mesorhizobium sanjuanii

Class: Metabolic intermediate biosynthesis. Proteins placed by automatic annotation (unreviewed entries).

Sub-pathway: chorismate from D-erythrose 4-phosphate and phosphoenolpyruvate
Step 1 of 7: 3-deoxy-7-phosphoheptulonate synthase (EC 2.5.1.54). Genes: CN311_11975 (A0A2A6FG06)
  D-erythrose 4-phosphate + phosphoenolpyruvate + H2O = 7-phospho-2-dehydro-3-deoxy-D-arabino-heptonate + phosphate [RHEA:14717]
Step 2 of 7: 3-dehydroquinate synthase (EC 4.2.3.4). Genes: aroB (CN311_13650, A0A2A6FFQ5)
  7-phospho-2-dehydro-3-deoxy-D-arabino-heptonate = 3-dehydroquinate + phosphate [RHEA:21968]
Step 3 of 7: 3-dehydroquinate dehydratase (EC 4.2.1.10). Genes: aroQ (CN311_30200, A0A2A6F6T7)
  3-dehydroquinate = 3-dehydroshikimate + H2O [RHEA:21096]
Step 4 of 7: shikimate dehydrogenase (NADP(+)) (EC 1.1.1.25). Genes: aroE (CN311_28210, A0A2A6F7P9)
  shikimate + NADP(+) = 3-dehydroshikimate + NADPH + H(+) [RHEA:17737]
Step 5 of 7: shikimate kinase (EC 2.7.1.71). Genes: aroK (CN311_13645, A0A2A6FFE4)
  shikimate + ATP = 3-phosphoshikimate + ADP + H(+) [RHEA:13121]
Step 6 of 7: 3-phosphoshikimate 1-carboxyvinyltransferase (EC 2.5.1.19). Genes: aroA (CN311_26625, A0A2A6F8X6)
  3-phosphoshikimate + phosphoenolpyruvate = 5-O-(1-carboxyvinyl)-3-phosphoshikimate + phosphate [RHEA:21256]
Step 7 of 7: chorismate synthase (EC 4.2.3.5). Genes: aroC (CN311_25865, A0A2A6F8G0)
  5-O-(1-carboxyvinyl)-3-phosphoshikimate = chorismate + phosphate [RHEA:21020]
